Glucan Metabolism in Streptomyces ossamyceticus NRRL B 3822
Subsystem of EMBL GEMs Streptomyces ossamyceticus NRRL B 3822, a genome-scale metabolic model of Streptomyces ossamyceticus NRRL B 3822. It holds 5 reactions and 3 genes.
The model file names no subsystems; reactions are grouped by the subsystem or pathway that their identifiers have in BiGG, VMH, KEGG or MetaCyc, so a group may be only a fragment of its pathway.

- 3 H2O + Beta-1,3/1,4-glucan (Barley, n=4, Glc beta1->3,4 Glc) → 4 D-Glucose in the cytosol. Glucan hydrolysis by beta-1,4- and beta-1,3 glucosidase, encoded by WP_055513064.1 or WP_055513979.1.
- 5 H2O + Beta-1,3/1,4-glucan (Barley, n=6, Glc beta1->3,4 Glc) → 6 D-Glucose in the cytosol. Glucan hydrolysis by beta-1,4- and beta-1,3 glucosidase, encoded by WP_055513064.1 or WP_055513979.1.
- 249 H2O + Beta-1,3/1,4-glucan (Barley, n=1500, Glc beta1->3,4 Glc) → 250 Beta-1,3/1,4-glucan (Barley, n=6, Glc beta1->3,4 Glc) in the extracellular space. Glucan hydrolysis by beta-1,4- and beta-1,3 glucosidase, encoded by WP_055516310.1.
- 309 H2O + Beta-1,3/1,4-glucan (Barley, n=1500, Glc beta1->3,4 Glc) → 180 Beta-1,3/1,4-glucan (Barley, n=4, Glc beta1->3,4 Glc) + 130 Beta-1,3/1,4-glucan (Barley, n=6, Glc beta1->3,4 Glc) in the extracellular space. Glucan hydrolysis by beta-1,4- and beta-1,3 glucosidase, encoded by WP_055516310.1.
- 374 H2O + Beta-1,3/1,4-glucan (Barley, n=1500, Glc beta1->3,4 Glc) → 375 Beta-1,3/1,4-glucan (Barley, n=4, Glc beta1->3,4 Glc) in the extracellular space. Glucan hydrolysis by beta-1,4- and beta-1,3 glucosidase, encoded by WP_055516310.1.